Amino Acid Metabolism in Idiomarina salinarum ISL 52
Subsystem of EMBL GEMs Idiomarina salinarum ISL 52, a genome-scale metabolic model of Idiomarina salinarum ISL 52. It holds 4 reactions and 4 genes.
The model file names no subsystems; reactions are grouped by the subsystem or pathway that their identifiers have in BiGG, VMH, KEGG or MetaCyc, so a group may be only a fragment of its pathway.

1. L-alanine dehydrogenase (ALAD_L), EC 1.4.1.1
   L-Alanine + H2O + Nicotinamide adenine dinucleotide → H+ + Nicotinamide adenine dinucleotide - reduced + Ammonium + Pyruvate  (cytosol)
   Genes: WP_034774442.1

2. Carboxyspermidine dehydrogenase (CSPMDDH), EC 1.5.1.43
   L-Aspartate 4-semialdehyde + H+ + Nicotinamide adenine dinucleotide phosphate - reduced + Putrescine → H2O + Nicotinamide adenine dinucleotide phosphate + Carboxyspermidine  (cytosol)
   Genes: WP_034776534.1

3. Carboxynorspermidine decarboxylase (CSPMDDC), EC 4.1.1.96
   H+ + Carboxyspermidine → CO2 + Spermidine  (cytosol)
   Genes: WP_034776531.1

4. Ornithine transacetylase (ORNTAC), EC 2.3.1.35
   N2-Acetyl-L-ornithine + L-Glutamate ⇌ N-Acetyl-L-glutamate + Ornithine  (cytosol)
   Genes: WP_034775869.1

Genes: WP_034774442.1, WP_034776531.1, WP_034776534.1, WP_034775869.1